Folate biosynthesis in Candidatus Amoebophilus asiaticus 5a2

Genome GCF_000020565.1 (Bacteroidota); 2 of 9 orthologous groups present.

- NIF3, GTP cyclohydrolase II (COG0327; EC 3.5.4.16): AASI_RS02170 (WP_012472606.1, 369 aa)
- FolA, Dihydrofolate reductase (COG0262; EC 1.5.1.3): AASI_RS01495 (WP_012472500.1, 164 aa), AASI_RS06440 (WP_012473333.1, 183 aa)
Not found in this genome: FolE (COG0302), FolE2 (COG1469), PhoA (COG1785), FolB (COG1539), FolK (COG0801), FolP (COG0294), FolC (COG0285)
